Lysine degradation - Desulfitobacterium dehalogenans
KEGG pathway ddh00310
Organism: Desulfitobacterium dehalogenans (Prokaryotes > Bacteria > Clostridia > Desulfitobacterium)
Derived from the reference map by orthology, which does not show that the pathway is active here.
Class: Metabolism > Amino acid metabolism

[Reactions]
  Acetoacetyl-CoA => Acetyl-CoA. 2 Acetyl-CoA <=> CoA + Acetoacetyl-CoA (R00238, EC 2.3.1.9). Catalysed by acetyl-CoA C-acetyltransferase: Desde_0524, Desde_0528, Desde_2308, Desde_2981, Desde_3604.
  L-Lysine <=> D-Lysine (R00460, EC 5.1.1.10). Catalysed by amino-acid racemase: Desde_1185.
  Enzyme N6-(dihydrolipoyl)lysine => Enzyme N6-(lipoyl)lysine. Enzyme N6-(dihydrolipoyl)lysine + NAD+ <=> Enzyme N6-(lipoyl)lysine + NADH + H+ (R07618, EC 1.8.1.4). Catalysed by dihydrolipoyl dehydrogenase: Desde_3461.
  D-Lysine <=> 6-Amino-2-oxohexanoate. D-Lysine + 2-Oxo acid <=> 6-Amino-2-oxohexanoate + D-Amino acid (R02851, EC 2.6.1.21). Catalysed by D-alanine transaminase: Desde_3807.
  4-Trimethylammoniobutanal => 4-Trimethylammoniobutanoate. 4-Trimethylammoniobutanal + NAD+ + H2O <=> 4-Trimethylammoniobutanoate + NADH + H+ (R03283, EC 1.2.1.3). Catalysed by aldehyde dehydrogenase (NAD+): Desde_0807, Desde_1614.
